Betaine biosynthesis via choline pathway in Fundulus heteroclitus

Class: Amine and polyamine biosynthesis. Proteins placed by automatic annotation (unreviewed entries).

Sub-pathway: betaine aldehyde from choline (cytochrome c reductase route)
Step 1 of 1: choline dehydrogenase (EC 1.1.99.1). Genes: ENSFHEG00000022696.1 (A0A146P4X1)
  choline + A = betaine aldehyde + AH2 [RHEA:17433]
